MapMan bin: Protein modification > targeting peptide maturation > mitochondrion > preprotein processing peptidase (ICP55)
Species: Avicennia marina
Database: MapMan bin assignment (PLAZA 5.0)
Identifier: 18.11.2.3
Parent bin: Protein modification > targeting peptide maturation > mitochondrion

Genes assigned to this bin (2):
- MSTRG.20371
- MSTRG.6040
